Thermococcus celer Vu 13

Carbohydrate-active enzymes of this genome, by CAZy family (locus or protein name [GenBank protein]).
Taxonomy ID: 2264
Lineage: cellular organisms; Archaea; Methanobacteriati; Methanobacteriota; Thermococci; Thermococcales; Thermococcaceae; Thermococcus
Glycoside Hydrolases (GH) in 16 proteins; GlycosylTransferases (GT) in 24 proteins; Carbohydrate-Binding Modules (CBM) in 4 proteins

GH1 (2): A3L02_03385 [ASI98671.1]; A3L02_03345 [ASI98663.1]
GH13 (2): A3L02_07325 (fragment) [ASI99378.1]; A3L02_06140 [ASI99171.1]
GH16 (1): A3L02_03400 [ASI98674.1]
GH50 (1): A3L02_03380 [ASI98670.1]
GH57 (4): A3L02_09975 [ASI99865.1]; A3L02_07015 [ASI99326.1]; A3L02_08115 [ASI99527.1]; A3L02_01940 [ASI98411.1]
GH122 (1): A3L02_06305 [ASI99201.1]
GH161 (1): A3L02_03405 [ASI98675.1]
GH166 (1): A3L02_04045 [ASI98790.1]
GH176 (1): A3L02_05590 [ASI99076.1]
GT2 (9): A3L02_06490 [ASI99234.1]; A3L02_08190 [ASI99541.1]; A3L02_07100 [ASI99337.1]; A3L02_01815 [ASI99891.1]; A3L02_01840 [ASI99892.1]; A3L02_07070 [ASI99332.1]; A3L02_07270 [ASI99368.1]; A3L02_03760 [ASI98740.1]; A3L02_05780 [ASI99110.1]
GT4 (9): A3L02_09265 [ASI99737.1]; A3L02_07085 [ASI99335.1]; A3L02_01790 [ASI98385.1]; A3L02_07095 [ASI99336.1]; A3L02_01825 [ASI98390.1]; A3L02_04835 [ASI98933.1]; A3L02_08515 [ASI99596.1]; A3L02_05280 (fragment) [ASI99017.1]; A3L02_01820 [ASI98389.1]
GT5 (1): A3L02_08145 [ASI99533.1]
GT35 (1): A3L02_09680 [ASI99816.1]
GT55 (1): A3L02_00525 [ASI98159.1]
GT66 (2): A3L02_08450 [ASI99584.1]; A3L02_01695 [ASI98367.1]
GT81 (1): A3L02_05575 [ASI99073.1]
CBM48+CBM34+GH13 (1): A3L02_08135 [ASI99531.1]
CBM48+GH13 (1): A3L02_04155 [ASI99919.1]
CBM96 (1): A3L02_04230 [ASI98822.1]